# Secondary metabolism > phenolics > flavonoid biosynthesis > anthocyanidins

Organism: Beta vulgaris
Source: MapMan bin assignment (PLAZA 5.0)

Secondary metabolism > phenolics > flavonoid biosynthesis > anthocyanidins > dihydroflavonol 4-reductase (1):
EL10Ac1g00649

Secondary metabolism > phenolics > flavonoid biosynthesis > anthocyanidins > anthocyanidin synthase (1):
EL10Ac5g12683

Secondary metabolism > phenolics > flavonoid biosynthesis > anthocyanidins > anthocyanidin reductase (1):
EL10As6g23694

Secondary metabolism > phenolics > flavonoid biosynthesis > anthocyanidins > leucoanthocyanidin reductase (1):
EL10Ac5g11252

Identifier: 9.2.2.10
Parent bin: Secondary metabolism > phenolics > flavonoid biosynthesis
Child terms with annotated genes: Secondary metabolism > phenolics > flavonoid biosynthesis > anthocyanidins > dihydroflavonol 4-reductase (1); Secondary metabolism > phenolics > flavonoid biosynthesis > anthocyanidins > anthocyanidin synthase (1); Secondary metabolism > phenolics > flavonoid biosynthesis > anthocyanidins > anthocyanidin reductase (1); Secondary metabolism > phenolics > flavonoid biosynthesis > anthocyanidins > leucoanthocyanidin reductase (1)
